# Bacterial chemotaxis - Pseudanabaenococcus habilitatus
KEGG pathway synp02030
Organism: Pseudanabaenococcus habilitatus (Prokaryotes > Bacteria > Cyanobacteriota > Pseudanabaenococcus)
Projected from a reference pathway through KEGG orthologs, so not all of it need apply to this organism.
Class: Cellular Processes > Cell motility

Chemotaxis is the process by which cells sense chemical gradients in their environment and then move towards more favorable conditions. In chemotaxis, events at the receptors control autophosphorylation of the CheA histidine kinase, and the phosphohistidine is the substrate for the response regulator CheY, which catalyzes the transfer of the phosphoryl group to a conserved aspartate. The resulting CheY-P can interact with the switch mechanism in the motor. This interaction causes a change in behavior, such as in direction or speed of rotation of flagella.

[Interactions and regulation (reference wiring, genes placed by orthology)]
  Syn7502_02163 [cheA] activates Syn7502_02166 [cheB] by phosphorylation.

[Genes]
  Syn7502_02163: chemotaxis protein histidine kinase-like protein [K03407; EC 2.7.13.3]
  Syn7502_01830: chemotaxis signal transduction protein [K03408]
  Syn7502_02161: chemotaxis signal transduction protein [K03408]
  Syn7502_02166: chemotaxis response regulator containing a CheY-like receiver domain and a methylesterase domain [K03412; EC 3.1.1.61, 3.5.1.44]
  Syn7502_02167: methylase of chemotaxis methyl-accepting protein [K00575; EC 2.1.1.80]
